Fatty acids biosynthesis in Acidihalobacter yilgarnensis F5

Genome GCF_001753245.1 (Gammaproteobacteria); 13 of 15 orthologous groups present.

- AccA, Acetyl-CoA carboxylase alpha subunit (COG0825; EC 6.4.1.2): BI364_RS09775 (WP_070080007.1, 318 aa)
- AccB, Biotin carboxyl carrier protein (COG0511): BI364_RS02540 (WP_070077419.1, 150 aa), BI364_RS08465 (WP_070078370.1, 611 aa)
- AccC, Biotin carboxylase (COG0439; EC 6.3.4.14): BI364_RS02535 (WP_070077418.1, 446 aa)
- AccD, Acetyl-CoA carboxylase beta subunit (COG0777; EC 6.4.1.2): BI364_RS05440 (WP_070077875.1, 294 aa)
- FabD, Malonyl CoA-acyl carrier protein transacylase (COG0331; EC 2.3.1.39): BI364_RS09145 (WP_070078479.1, 314 aa)
- FabH, 3-oxoacyl-[acyl-carrier-protein] synthase III (COG0332; EC 2.3.1.41;EC 2.3.1.180): BI364_RS08490 (WP_070078374.1, 324 aa)
- FabG, 3-oxoacyl-[acyl-carrier-protein] reductase (COG1028; EC 1.1.1.100): BI364_RS05065 (WP_070079906.1, 247 aa), BI364_RS06200 (WP_070077987.1, 260 aa), BI364_RS06310 (WP_070078008.1, 256 aa), BI364_RS09140 (WP_070078478.1, 247 aa), BI364_RS09680 (WP_070078554.1, 255 aa), BI364_RS10445 (WP_070078688.1, 266 aa), BI364_RS11005 (WP_070078777.1, 248 aa), BI364_RS15330 (WP_070079479.1, 250 aa), BI364_RS15440 (WP_197495747.1, 240 aa), BI364_RS16350 (WP_070080165.1, 254 aa), BI364_RS18860 (WP_197495800.1, 135 aa)
- FabA, 3-hydroxymyristoyl/3-hydroxydecanoyl-[acyl carrier protein] dehydratase (COG0764; EC 4.2.1.59): BI364_RS02200 (WP_070077368.1, 163 aa), BI364_RS02715 (WP_070077449.1, 171 aa), BI364_RS10675 (WP_197495683.1, 150 aa), BI364_RS16260 (WP_070079630.1, 102 aa)
- FabI, Enoyl-[acyl-carrier-protein] reductase (COG0623; EC 1.3.1.9): BI364_RS05590 (WP_070079925.1, 259 aa)
- FabB, 3-oxoacyl-[acyl-carrier-protein] synthase (COG0304; EC 2.3.1.41): BI364_RS02720 (WP_070077450.1, 407 aa), BI364_RS09130 (WP_070078476.1, 412 aa), BI364_RS16280 (WP_070080164.1, 395 aa)
- PaaJ, Acetyl-CoA acetyltransferase (COG0183; EC 2.3.1.9): BI364_RS06195 (WP_070077986.1, 393 aa), BI364_RS09685 (WP_197495663.1, 324 aa), BI364_RS18345 (WP_197495664.1, 92 aa)
- CaiD, Enoyl-CoA hydratase/carnithine racemase (COG1024; EC 4.2.1.17;EC 4.2.1.149): BI364_RS09690 (WP_070078555.1, 264 aa)
- AcpP, Acyl carrier protein (COG0236): BI364_RS09135 (WP_070078477.1, 78 aa), BI364_RS16245 (WP_083251481.1, 89 aa)
Not found in this genome: FadB (COG1250), CaiA (COG1960)
